MapMan bin: RNA processing > RNA surveillance > exosome complex > EXO9 core complex > component RRP41
Species: Brassica rapa
Database: MapMan bin assignment (PLAZA 5.0)
Identifier: 16.4.1.1.2
Parent bin: RNA processing > RNA surveillance > exosome complex > EXO9 core complex

Genes assigned to this bin (2):
- BraA09t40791Z
- BraA07t30204Z
